Organism: Chlamydomonas reinhardtii

Inferred computationally, by protein orthology, from the curated rice pathway; names of forms and residue numbers follow that pathway's proteins.

Steps:

(1) Lysine decarboxylase
Inputs: L-Lys
Outputs: CO2 + cadaverine
Takes place in: cytosol
Catalysed by: CHLRE_03g205900v5, lysine decarboxylase activity (EC 4.1.1.18)
Where:
  L-Lys = L-lysinium(1+)

Members (1): CHLRE_03g205900v5

Pathway: Lysine degradation I
Plant Reactome R-CRE-1119446; GO: L-lysine catabolic process (GO:0019477)

Parent pathway: Amino acid catabolism